Glycerol degradation via glycerol kinase pathway in Rothia dentocariosa

Class: Polyol metabolism. Proteins placed by automatic annotation (unreviewed entries).

Sub-pathway: sn-glycerol 3-phosphate from glycerol
Step 1 of 1: glycerol kinase (EC 2.7.1.30). Genes: glpK (CRM92_00140, A0A2A8D6A9)
  glycerol + ATP = sn-glycerol 3-phosphate + ADP + H(+) [RHEA:21644]
